XMP biosynthesis via de novo pathway in Suillus luteus UH-Slu-Lm8-n1

Class: Purine metabolism. Proteins placed by automatic annotation (unreviewed entries).

Sub-pathway: XMP from IMP
Step 1 of 1: IMP dehydrogenase (EC 1.1.1.205). Genes: CY34DRAFT_806577 (A0A0D0B3E8)
  IMP + NAD(+) + H2O = XMP + NADH + H(+) [RHEA:11708]
